# Arachidonic acid metabolism - Vulpes vulpes (red fox)
KEGG pathway vvp00590
Organism: Vulpes vulpes (red fox) (Eukaryotes > Animals > Mammals > Carnivora)
The steps and any description are KEGG's general ones. This genome's genes are matched to them by orthology.
Class: Metabolism > Lipid metabolism

## Reactions
- Phosphatidylcholine <=> Arachidonate. Phosphatidylcholine + H2O <=> 1-Acyl-sn-glycero-3-phosphocholine + Arachidonate (R01317, EC 3.1.1.4). Catalysed by secretory phospholipase A2: PLA2G3 (112909864), 112923229, PLA2G12B (112928381), PLA2G2D (112929714), PLA2G2F (112929718), 112929725, PLA2G5 (112929819), PLA2G2C (112929821), PLA2G1B (112932930), PLA2G12A (112934210); phospholipase B1, membrane-associated: PLB1 (112933015); cytosolic phospholipase A2: PLA2G4D (112919809), PLA2G4F (112919810), PLA2G4B (112919975), PLA2G4E (112919979), PLA2G4A (112921831); calcium-independent phospholipase A2: PLA2G6 (112908689); HRAS-like suppressor 3: 112924039, PLAAT3 (112924337).
- Arachidonate => Prostaglandin G2. Arachidonate + 2 Oxygen <=> Prostaglandin G2 (R01590, EC 1.14.99.1). Catalysed by prostaglandin-endoperoxide synthase 1: PTGS1 (112927848); prostaglandin-endoperoxide synthase 2: PTGS2 (112921830).
- Prostaglandin G2 => Prostaglandin H2. Prostaglandin H2 + Acceptor + H2O <=> Prostaglandin G2 + Reduced acceptor (R00073, EC 1.14.99.1). Catalysed by prostaglandin-endoperoxide synthase 1: PTGS1; prostaglandin-endoperoxide synthase 2: PTGS2.
- Prostaglandin F2alpha => 15-Keto-prostaglandin F2alpha. Prostaglandin F2alpha + NAD+ <=> 15-Keto-prostaglandin F2alpha + NADH + H+ (R02683, EC 1.1.1.141). Catalysed by 15-hydroxyprostaglandin dehydrogenase (NAD): HPGD (112934163).
- Prostaglandin H2 <=> Prostaglandin E2 (R02265, EC 5.3.99.3). Catalysed by microsomal prostaglandin-E synthase 2: PTGES2 (112927925); microsomal prostaglandin-E synthase 1: PTGES (112927974); cytosolic prostaglandin-E synthase: 112917707, PTGES3 (112922216).
- Prostaglandin E2 => (5Z,13E)-11alpha-Hydroxy-9,15-dioxoprost-5,13-dienoate. Prostaglandin E2 + NAD+ <=> (5Z,13E)-11alpha-Hydroxy-9,15-dioxoprost-5,13-dienoate + NADH + H+ (R02580, EC 1.1.1.141). Catalysed by 15-hydroxyprostaglandin dehydrogenase (NAD): HPGD.
- (5Z,13E)-11alpha-Hydroxy-9,15-dioxoprost-5,13-dienoate => (5Z)-11alpha-Hydroxy-9,15-dioxoprostanoate. (5Z)-11alpha-Hydroxy-9,15-dioxoprostanoate + NAD+ <=> (5Z,13E)-11alpha-Hydroxy-9,15-dioxoprost-5,13-dienoate + NADH + H+ (R04556, EC 1.3.1.48). Catalysed by prostaglandin reductase 3: PTGR3 (112919253); prostaglandin reductase 1: PTGR1 (112923055); prostaglandin reductase 2: PTGR2 (112927258).
- (5Z,13E)-11alpha-Hydroxy-9,15-dioxoprost-5,13-dienoate => (5Z)-11alpha-Hydroxy-9,15-dioxoprostanoate. (5Z)-11alpha-Hydroxy-9,15-dioxoprostanoate + NADP+ <=> (5Z,13E)-11alpha-Hydroxy-9,15-dioxoprost-5,13-dienoate + NADPH + H+ (R04557, EC 1.3.1.48). Catalysed by prostaglandin reductase 3: PTGR3; prostaglandin reductase 1: PTGR1; prostaglandin reductase 2: PTGR2.
- Prostaglandin E2 => Prostaglandin F2alpha. Prostaglandin F2alpha + NADP+ <=> Prostaglandin E2 + NADPH + H+ (R02581, EC 1.1.1.184, 1.1.1.189). Catalysed by carbonyl reductase 1: 112910256, 112910259, 112910262, 112910266; carbonyl reductase 2: 112920583; carbonyl reductase 3: CBR3 (112910261).
- Prostaglandin H2 <=> Prostaglandin D2 (R02266, EC 5.3.99.2). Catalysed by prostaglandin-H2 D-isomerase: PTGDS (112906884); prostaglandin-H2 D-isomerase / glutathione transferase: HPGDS (112932672).
- Prostaglandin D2 => 11-epi-Prostaglandin F2alpha. 11-epi-Prostaglandin F2alpha + NADP+ <=> Prostaglandin D2 + H+ + NADPH (R02799, EC 1.1.1.188). Catalysed by aldo-keto reductase family 1 member C3: 112933725.
- Prostaglandin H2 <=> Prostaglandin I2 (R02267, EC 5.3.99.4). Catalysed by prostacyclin synthase: PTGIS (112931895).
- Prostaglandin H2 <=> Thromboxane A2 (R02268, EC 5.3.99.5). Catalysed by thromboxane-A synthase: TBXAS1 (112907016).
- Prostaglandin H2 => Prostaglandin F2alpha. Thioredoxin + Prostaglandin H2 <=> Thioredoxin disulfide + Prostaglandin F2alpha (R09506, EC 1.11.1.20). Catalysed by prostamide/prostaglandin F2alpha synthase: PRXL2B (112924718).
- Arachidonate => 15(S)-HPETE. Arachidonate + Oxygen <=> 15(S)-HPETE (R01593, EC 1.13.11.33). Catalysed by arachidonate 15-lipoxygenase: ALOX15 (112924802); arachidonate 15-lipoxygenase (second type) / 8-lipoxygenase (S-type): ALOX15B (112924740).
- 15(S)-HPETE <=> 15H-11,12-EETA (R07042, EC 1.14.14.1). Catalysed by cytochrome P450 family 2 subfamily C: CYP2C9 (112917651), 112917654, 112928780; cytochrome P450 family 2 subfamily J: CYP2J2 (112926087).
- 15H-11,12-EETA => 11,12,15-THETA. 15H-11,12-EETA + H2O <=> 11,12,15-THETA (R07044, EC 1.14.14.1). Catalysed by cytochrome P450 family 2 subfamily J: CYP2J2.
- 15(S)-HPETE <=> 11H-14,15-EETA (R07043, EC 1.14.14.1). Catalysed by cytochrome P450 family 2 subfamily C: CYP2C9, 112917654, 112928780; cytochrome P450 family 2 subfamily J: CYP2J2.
- 11H-14,15-EETA => 11,14,15-THETA. 11H-14,15-EETA + H2O <=> 11,14,15-THETA (R07045, EC 1.14.14.1). Catalysed by cytochrome P450 family 2 subfamily J: CYP2J2.
- Arachidonate => 5(S)-HPETE. Arachidonate + Oxygen <=> 5(S)-HPETE (R01595, EC 1.13.11.34). Catalysed by arachidonate 5-lipoxygenase: ALOX5 (112913415).
- 5(S)-HPETE => Leukotriene A4. 5(S)-HPETE <=> Leukotriene A4 + H2O (R03058, EC 1.13.11.34). Catalysed by arachidonate 5-lipoxygenase: ALOX5.
- Leukotriene A4 => Leukotriene B4. Leukotriene A4 + H2O <=> Leukotriene B4 (R03057, EC 3.3.2.6). Catalysed by leukotriene-A4 hydrolase: LTA4H (112930676).
- Leukotriene B4 => 12-Keto-leukotriene B4. Leukotriene B4 + NAD+ <=> 12-Keto-leukotriene B4 + H+ + NADH (R03863, EC 1.3.1.48). Catalysed by prostaglandin reductase 3: PTGR3; prostaglandin reductase 1: PTGR1; prostaglandin reductase 2: PTGR2.
- Leukotriene B4 => 12-Keto-leukotriene B4. Leukotriene B4 + NADP+ <=> 12-Keto-leukotriene B4 + H+ + NADPH (R03864, EC 1.3.1.48). Catalysed by prostaglandin reductase 3: PTGR3; prostaglandin reductase 1: PTGR1; prostaglandin reductase 2: PTGR2.
- Leukotriene A4 => Leukotriene C4. Leukotriene A4 + Glutathione <=> Leukotriene C4 (R03059, EC 4.4.1.20). Catalysed by leukotriene-C4 synthase: LTC4S (112932405).
- Leukotriene C4 => Leukotriene D4. Leukotriene C4 + H2O <=> Leukotriene D4 + L-Glutamate (R09875, EC 3.4.19.14). Catalysed by gamma-glutamyltranspeptidase / glutathione hydrolase / leukotriene-C4 hydrolase: GGT1 (112907467), GGT5 (112907475).
- Arachidonate => 12(S)-HPETE. Arachidonate + Oxygen <=> 12(S)-HPETE (R01596, EC 1.13.11.31). Catalysed by arachidonate 12-lipoxygenase: 112924804, 112924805.
- 12(S)-HPETE <=> Hepoxilin A3 (R07039, EC 5.4.4.7). Catalysed by hydroperoxy icosatetraenoate dehydratase/isomerase: ALOXE3 (112924867).
- 12(S)-HPETE <=> Hepoxilin B3 (R07040, EC 5.4.4.7). Catalysed by hydroperoxy icosatetraenoate dehydratase/isomerase: ALOXE3.
- 12(S)-HPETE => 12-OxoETE. 12(S)-HPETE <=> 12-OxoETE + H2O (R13045, EC 4.2.1.152). Catalysed by hydroperoxy icosatetraenoate dehydratase/isomerase: ALOXE3.
- Arachidonate => 12(R)-HPETE. Arachidonate + Oxygen <=> 12(R)-HPETE (R07038, EC 1.13.11.-). Catalysed by arachidonate 12-lipoxygenase (R-type): ALOX12B (112924741).
- 12(R)-HPETE => 12-OxoETE. 12(R)-HPETE <=> 12-OxoETE + H2O (R13044, EC 4.2.1.152). Catalysed by hydroperoxy icosatetraenoate dehydratase/isomerase: ALOXE3.
- Arachidonate => 20-HETE. Arachidonate + [Reduced NADPH---hemoprotein reductase] + Oxygen <=> 20-HETE + [Oxidized NADPH---hemoprotein reductase] + H2O (R07041, EC 1.14.14.80). Catalysed by long-chain fatty acid omega-monooxygenase: CYP2U1 (112934216); long-chain fatty acid omega-monooxygenase: 112912763, 112914749, 112914751, 112914960.
- Arachidonate => 19(S)-HETE. Arachidonate + [Reduced NADPH---hemoprotein reductase] + Oxygen <=> 19(S)-HETE + [Oxidized NADPH---hemoprotein reductase] + H2O (R07046, EC 1.14.14.1, 1.14.14.80, 1.14.14.-). Catalysed by cytochrome P450 family 2 subfamily E1: CYP2E1 (112928781); cytochrome P450 family 2 subfamily J: CYP2J2; long-chain fatty acid omega-monooxygenase: CYP2U1; long-chain fatty acid omega-monooxygenase: 112912763, 112914749, 112914751, 112914960.
- Arachidonate => 14,15-EET. Arachidonate + Oxygen + NADPH + H+ <=> 14,15-EET + NADP+ + H2O (R07048, EC 1.14.14.1). Catalysed by cytochrome P450 family 2 subfamily B: 112928354; cytochrome P450 family 2 subfamily C: CYP2C9, 112917654, 112928780; cytochrome P450 family 2 subfamily J: CYP2J2.
- 14,15-EET => 14,15-DHET. 14,15-EET + H2O <=> 14,15-DHET (R07108, EC 3.3.2.10). Catalysed by soluble epoxide hydrolase / lipid-phosphate phosphatase: EPHX2 (112926786).
- Arachidonate => 11,12-EET. Arachidonate + Oxygen + NADPH + H+ <=> 11,12-EET + NADP+ + H2O (R07050, EC 1.14.14.1). Catalysed by cytochrome P450 family 2 subfamily B: 112928354; cytochrome P450 family 2 subfamily C: CYP2C9, 112917654, 112928780; cytochrome P450 family 2 subfamily J: CYP2J2; long-chain fatty acid omega-monooxygenase: 112912763, 112914749, 112914751, 112914960.
- 11,12-EET => 11,12-DHET. 11,12-EET + H2O <=> 11,12-DHET (R07109, EC 3.3.2.10). Catalysed by soluble epoxide hydrolase / lipid-phosphate phosphatase: EPHX2.
- Arachidonate => 8,9-EET. Arachidonate + Oxygen + NADPH + H+ <=> 8,9-EET + NADP+ + H2O (R07051, EC 1.14.14.1). Catalysed by cytochrome P450 family 2 subfamily B: 112928354; cytochrome P450 family 2 subfamily C: CYP2C9, 112917654, 112928780; cytochrome P450 family 2 subfamily J: CYP2J2.
- 8,9-EET => 8,9-DHET. 8,9-EET + H2O <=> 8,9-DHET (R07110, EC 3.3.2.10). Catalysed by soluble epoxide hydrolase / lipid-phosphate phosphatase: EPHX2.
- Arachidonate => 5,6-EET. Arachidonate + Oxygen + NADPH + H+ <=> 5,6-EET + NADP+ + H2O (R07052, EC 1.14.14.1). Catalysed by cytochrome P450 family 2 subfamily B: 112928354; cytochrome P450 family 2 subfamily C: CYP2C9, 112917654, 112928780; cytochrome P450 family 2 subfamily J: CYP2J2.
- 5,6-EET => 5,6-DHET. 5,6-EET + H2O <=> 5,6-DHET (R07111, EC 3.3.2.10). Catalysed by soluble epoxide hydrolase / lipid-phosphate phosphatase: EPHX2.
- Arachidonate => 8(S)-HPETE. Arachidonate + Oxygen <=> 8(S)-HPETE (R07053, EC 1.13.11.-). Catalysed by arachidonate 15-lipoxygenase (second type) / 8-lipoxygenase (S-type): ALOX15B.
- Arachidonate => 16(R)-HETE. Arachidonate + Oxygen + NADPH + H+ <=> 16(R)-HETE + NADP+ + H2O (R07054, EC 1.14.14.1). Catalysed by cytochrome P450 family 2 subfamily C: CYP2C9, 112917654, 112928780.
